2290935.3 (emmamglass/ProbioticsAndWomensHealth): Sulfur metabolism
Organism: Parabacteroides acidifaciens
8 reactions and 8 genes.
The model file names no subsystems; reactions are grouped by the subsystem or pathway that their identifiers have in BiGG, VMH, KEGG or MetaCyc, so a group may be only a fragment of its pathway.
The model names genes by KEGG entries, such as bthv:CQJ30_04245. These are probably homologs, not this organism's own genes.

1. alkanesulfonate, reduced-FMN:oxygen oxidoreductase (rxn07204_c), EC 1.14.14.5
   Alkanesulfonate + FMNH2 + O2 <-> FMN + H2O + Sulfite + RCHO  (cytosol)
   Genes: bthv:CQJ30_04245

2. thiosulfate:cyanide sulfurtranserase (rxn01416_c), EC 2.8.1.1
   HCN + H2S2O3 <-> Thiocyanate + H+ + Sulfite  (cytosol)
   Genes: lep:Lepto7376_1901

3. Phosphoadenylyl-Sulfate Reductase (Thioredoxin) (rxn33736_c), EC 1.8.4.8
   3-phosphoadenylylsulfate + trdrd <-> Adenosine 3-5-bisphosphate + H+ + Sulfite + trdox  (cytosol)
   Genes: mls:MSLAZ_1539

4. Methanesulfonate,Nadh:Oxygen Oxidoreductase (rxn16355_c), EC 1.14.13.111
   methanesulfonate + NADH + O2 + H+ -> Formaldehyde + H2O + NAD + Sulfite  (cytosol)
   Genes: mbs:MRBBS_1308

5. 3'-Phospho-5'-Adenylyl Sulfate 3'-Phosphohydrolase (rxn33222_c), EC 3.1.3.7
   H2O + 3-phosphoadenylylsulfate -> Phosphate + APS  (cytosol)
   Genes: parc:CI960_07880 or parc:CI960_06165

6. thiosulfate:6-decylubiquinone oxidoreductase (rxn04961_c), EC 1.8.5.2
   Decylubiquinone + 2 H2S2O3 <-> Decylubiquinol + Tetrathionate  (cytosol)
   Genes: sis:LS215_0852

7. L-Homocysteine Hydrogen-Sulfide-Lyase (Deaminating; 2-Oxobutanoate-Forming) (rxn00949_c), EC 4.4.1.2
   H2O + Homocysteine -> NH3 + H+ + 2-Oxobutyrate + H2S  (cytosol)

8. hydrogen-sulfide:flavocytochrome c oxidoreductase (rxn16341_c), EC 1.8.2.3
   2 Cytochrome c3+ + H2S <-> S + 2 Cytochrome c2+ + H+  (cytosol)
   Genes: thu:AC731_000095

Genes: bthv:CQJ30_04245, mbs:MRBBS_1308, parc:CI960_07880, parc:CI960_06165, thu:AC731_000095, lep:Lepto7376_1901, sis:LS215_0852, mls:MSLAZ_1539